Pathway: Adipocytokine signaling pathway - Phalacrocorax carbo (great cormorant)
KEGG pathway pcao04920
Organism: Phalacrocorax carbo (great cormorant) (Eukaryotes > Animals > Birds > other Neoaves)
The steps and any description are KEGG's general ones. This genome's genes are matched to them by orthology.
Class: Organismal Systems > Endocrine system

[Interactions and regulation (reference wiring, genes placed by orthology)]
TNFRSF1A activates TRADD.
TRADD activates TRAF2.
TRAF2 indirectly activates MTOR, MAPK10/MAPK9/MAPK8 and CHUK/IKBKB.
MTOR inhibits IRS4.
CHUK/IKBKB phosphorylates NFKBIA/NFKBIE.
CHUK/IKBKB inhibits IRS4 by phosphorylation.
MAPK10/MAPK9/MAPK8 inhibits IRS4 by phosphorylation.
TNFRSF1B activates TRAF2.
NFKB1 dissociates from NFKBIA/NFKBIE.
PRKCQ activates CHUK/IKBKB and MAPK10/MAPK9/MAPK8.
PRKCQ is linked to Diacylglycerol (relation type not given).
AKT1/AKT2/AKT3 is linked to N-Acylsphingosine (relation type not given).
CD36 is linked to Fatty acid (relation type not given).
LEPR activates JAK2.
LEPR indirectly activates PPARA and STK11.
JAK2 activates STAT3 and PTPN11 by phosphorylation.
STAT3 induces expression of CPT1A.
STAT3 represses expression of PPARGC1A.
CPT1A is linked to ACSL4 group (ACSL4, ACSL3, ACSL1, ACSL5, ACSBG2, ACSBG1) via Acyl-CoA.
ACSL4 group is linked to Fatty acid (relation type not given).
PPARA induces expression of CPT1A.
PPARA is linked to Long-chain fatty acid (relation type not given).
STK11 activates PRKAA1 group (PRKAA1, PRKAA2, PRKAB1, PRKAB2, PRKAG2, PRKAG3) by phosphorylation.
PRKAA1 group indirectly activates SLC2A1.
PRKAA1 group indirectly inhibits PCK1 and G6PC2.
ADIPOQ activates ADIPOR1/ADIPOR2.
ADIPOR1/ADIPOR2 indirectly activates PPARA.
ADIPOR1/ADIPOR2 binds APPL1.
Calcium cation activates CAMKK2.
CAMKK2 activates PRKAA1 group by phosphorylation.
RXRA/RXRG is linked to 9-cis-Retinoic acid (relation type not given).

[Genes]
TNFRSF1A (104051842): tumor necrosis factor receptor superfamily member 1A-like [K03158]
TRADD (104041883): tumor necrosis factor receptor type 1-associated DEATH domain protein [K03171]
TNFRSF1B (104039482): tumor necrosis factor receptor superfamily member 1B [K05141]
TRAF2 (104048946): TNF receptor-associated factor 2 [K03173; EC 2.3.2.27]
MTOR (104043159): serine/threonine-protein kinase mTOR [K07203; EC 2.7.11.1]
MAPK10 (104043989): mitogen-activated protein kinase 10 [K04440; EC 2.7.11.24]
MAPK9 (104049434): mitogen-activated protein kinase 9 isoform X1 [K04440; EC 2.7.11.24]
MAPK8 (104053402): mitogen-activated protein kinase 8 isoform X1 [K04440; EC 2.7.11.24]
CHUK (104041028): inhibitor of nuclear factor kappa-B kinase subunit alpha [K04467; EC 2.7.11.10]
IKBKB (104039708): inhibitor of nuclear factor kappa-B kinase subunit beta [K07209; EC 2.7.11.10]
NFKBIA (104040479): NF-kappa-B inhibitor alpha [K04734]
NFKBIE (104052683): LOW QUALITY PROTEIN: NF-kappa-B inhibitor epsilon-like [K05872]
NFKB1 (104053716): nuclear factor NF-kappa-B p105 subunit [K02580]
IRS4 (104040909): insulin receptor substrate 2 [K07187]
AKT1 (104041399): RAC-alpha serine/threonine-protein kinase isoform X1 [K04456; EC 2.7.11.1]
AKT2 (104050288): LOW QUALITY PROTEIN: RAC-beta serine/threonine-protein kinase-like [K04456; EC 2.7.11.1]
AKT3 (104051362): RAC-gamma serine/threonine-protein kinase [K04456; EC 2.7.11.1]
CD36 (104051590): platelet glycoprotein 4 [K06259]
ACSL4 (104042260): long-chain-fatty-acid--CoA ligase 4 [K01897; EC 6.2.1.3]
ACSL3 (104042526): long-chain-fatty-acid--CoA ligase 3 [K01897; EC 6.2.1.3]
ACSL1 (104049056): long-chain-fatty-acid--CoA ligase 1-like [K01897; EC 6.2.1.3]
ACSL5 (104049993): long-chain-fatty-acid--CoA ligase 5-like [K01897; EC 6.2.1.3]
ACSBG2 (104040310): long-chain-fatty-acid--CoA ligase ACSBG2-like [K15013; EC 6.2.1.3]
ACSBG1 (104050770): long-chain-fatty-acid--CoA ligase ACSBG2 [K15013; EC 6.2.1.3]
PRKCQ (104049363): protein kinase C theta type [K18052; EC 2.7.11.13]
LEPR (104053897): LOW QUALITY PROTEIN: leptin receptor [K05062]
JAK2 (104047699): tyrosine-protein kinase JAK2 [K04447; EC 2.7.10.2]
STAT3 (104049907): signal transducer and activator of transcription 3 [K04692]
PPARGC1A (104045512): peroxisome proliferator-activated receptor gamma coactivator 1-alpha [K07202]
PCK1 (104046511): phosphoenolpyruvate carboxykinase, cytosolic [GTP] [K01596; EC 4.1.1.32]
G6PC2 (104051062): glucose-6-phosphatase 2 isoform X1 [K01084; EC 3.1.3.9]
PTPN11 (104047711): tyrosine-protein phosphatase non-receptor type 11 [K07293; EC 3.1.3.48]
PPARA (104040009): peroxisome proliferator-activated receptor alpha [K07294]
RXRA (104043760): retinoic acid receptor RXR-alpha [K08524]
RXRG (104050137): LOW QUALITY PROTEIN: retinoic acid receptor RXR-gamma-like [K08526]
ADIPOQ (104049917): adiponectin [K07296]
ADIPOR1 (104047778): adiponectin receptor protein 1-like [K07297]
ADIPOR2 (104053603): adiponectin receptor protein 2 [K07297]
APPL1 (104044977): DCC-interacting protein 13-alpha [K08733]
STK11 (104042881): serine/threonine-protein kinase STK11 [K07298; EC 2.7.11.1]
CAMKK2 (104052835): calcium/calmodulin-dependent protein kinase kinase 2 [K07359; EC 2.7.11.17]
PRKAA1 (104040134): LOW QUALITY PROTEIN: 5'-AMP-activated protein kinase catalytic subunit alpha-1 [K07198; EC 2.7.11.31]
PRKAA2 (104049099): 5'-AMP-activated protein kinase catalytic subunit alpha-2 [K07198; EC 2.7.11.31]
PRKAB1 (104045926): 5'-AMP-activated protein kinase subunit beta-1 isoform X1 [K07199]
PRKAB2 (104051048): 5'-AMP-activated protein kinase subunit beta-2 isoform X1 [K07199]
PRKAG2 (104048804): 5'-AMP-activated protein kinase subunit gamma-2 [K07200]
PRKAG3 (104053032): LOW QUALITY PROTEIN: 5'-AMP-activated protein kinase subunit gamma-3-like [K07200]
CPT1A (104039399): carnitine O-palmitoyltransferase 1, liver isoform [K08765; EC 2.3.1.21]
SLC2A1 (104048023): solute carrier family 2, facilitated glucose transporter member 1 [K07299]
